A KEGG organism pathway
Organism: Actinoplanes ianthinogenes (Prokaryotes > Bacteria > Actinomycetota > Actinoplanes)
Derived from the reference map by orthology, which does not show that the pathway is active here.

Reactions:
- 5-Aminopentanoate <=> 5-Oxopentanoate. 5-Aminopentanoate + 2-Oxoglutarate <=> 5-Oxopentanoate + L-Glutamate (R02274, EC 2.6.1.48). Catalysed by 4-aminobutyrate aminotransferase / (S)-3-amino-2-methylpropionate transaminase / 5-aminovalerate transaminase: Aiant_70630, gabT (Aiant_88180).
- 5-Oxopentanoate <=> Glutarate. 5-Oxopentanoate + NAD+ + H2O <=> Glutarate + NADH + H+ (R02401, EC 1.2.1.20). Catalysed by succinate-semialdehyde dehydrogenase / glutarate-semialdehyde dehydrogenase: Aiant_03480, Aiant_71790, Aiant_88190.
- (S)-2-Hydroxyglutarate => 2-Oxoglutarate. (S)-2-Hydroxyglutarate + Quinone <=> 2-Oxoglutarate + Hydroquinone (R12217, EC 1.1.5.13). Catalysed by (S)-2-hydroxyglutarate dehydrogenase: Aiant_09430.
- Glutaryl-CoA => Crotonoyl-CoA. Glutaryl-CoA + Electron-transferring flavoprotein <=> Crotonoyl-CoA + Reduced electron-transferring flavoprotein + CO2 (R02488, EC 1.3.8.6). Catalysed by glutaryl-CoA dehydrogenase: Aiant_27790.
- Crotonoyl-CoA => (S)-3-Hydroxybutanoyl-CoA. (S)-3-Hydroxybutanoyl-CoA <=> Crotonoyl-CoA + H2O (R03026, EC 4.2.1.17). Catalysed by enoyl-CoA hydratase: Aiant_32380; 3-hydroxyacyl-CoA dehydrogenase / enoyl-CoA hydratase / 3-hydroxybutyryl-CoA epimerase: Aiant_70960.
- (S)-3-Hydroxybutanoyl-CoA <=> Acetoacetyl-CoA. (S)-3-Hydroxybutanoyl-CoA + NAD+ <=> Acetoacetyl-CoA + NADH + H+ (R01975, EC 1.1.1.35). Catalysed by 3-hydroxyacyl-CoA dehydrogenase / enoyl-CoA hydratase / 3-hydroxybutyryl-CoA epimerase: Aiant_70960.
- Acetoacetyl-CoA => Acetyl-CoA. 2 Acetyl-CoA <=> CoA + Acetoacetyl-CoA (R00238, EC 2.3.1.9). Catalysed by acetyl-CoA C-acetyltransferase: atoB_1 (Aiant_13470), Aiant_16950, atoB_3 (Aiant_18680), Aiant_32580, atoB_4 (Aiant_51120), Aiant_70970, atoB_5 (Aiant_81110).
- Enzyme N6-(dihydrolipoyl)lysine => Enzyme N6-(lipoyl)lysine. Enzyme N6-(dihydrolipoyl)lysine + NAD+ <=> Enzyme N6-(lipoyl)lysine + NADH + H+ (R07618, EC 1.8.1.4). Catalysed by dihydrolipoyl dehydrogenase: pdhD_2 (Aiant_58730), pdhD_3 (Aiant_64800).
- L-Lysine <=> (3S)-3,6-Diaminohexanoate (R00461, EC 5.4.3.2). Catalysed by lysine 2,3-aminomutase: kamA (Aiant_75430).
- (3S)-3,6-Diaminohexanoate <=> (3S,5S)-3,5-Diaminohexanoate (R03275, EC 5.4.3.3). Catalysed by beta-lysine 5,6-aminomutase alpha subunit: Aiant_75460; beta-lysine 5,6-aminomutase beta subunit: Aiant_75470.
- (3S,5S)-3,5-Diaminohexanoate <=> (S)-5-Amino-3-oxohexanoic acid. (3S,5S)-3,5-Diaminohexanoate + H2O + NAD+ <=> (S)-5-Amino-3-oxohexanoic acid + Ammonia + NADH + H+ (R03349, EC 1.4.1.11). Catalysed by L-erythro-3,5-diaminohexanoate dehydrogenase: kdd (Aiant_75440).
- (S)-5-Amino-3-oxohexanoic acid => Acetoacetate + L-3-Aminobutyryl-CoA. (S)-5-Amino-3-oxohexanoic acid + Acetyl-CoA <=> L-3-Aminobutyryl-CoA + Acetoacetate (R10564, EC 2.3.1.247). Catalysed by 3-keto-5-aminohexanoate cleavage enzyme: kce (Aiant_38100).
- L-3-Aminobutyryl-CoA => Crotonoyl-CoA. L-3-Aminobutyryl-CoA <=> Crotonoyl-CoA + Ammonia (R03030, EC 4.3.1.14). Catalysed by 3-aminobutyryl-CoA ammonia-lyase: Aiant_75480.
- D-Lysine <=> (2R,5S)-2,5-Diaminohexanoate (R02852, EC 5.4.3.3). Catalysed by beta-lysine 5,6-aminomutase alpha subunit: Aiant_75460; beta-lysine 5,6-aminomutase beta subunit: Aiant_75470.
- 4-Trimethylammoniobutanal => 4-Trimethylammoniobutanoate. 4-Trimethylammoniobutanal + NAD+ + H2O <=> 4-Trimethylammoniobutanoate + NADH + H+ (R03283, EC 1.2.1.3). Catalysed by aldehyde dehydrogenase (NAD+): dhaS (Aiant_18370), Aiant_35190, Aiant_36110.

Compounds on the reference map, across all species:
Acetyl-CoA; 2-Oxoglutarate; Glycine; Succinate; L-Lysine; Thiamin diphosphate; Butanoyl-CoA; Acetoacetate; 2-Oxoadipate; Acetoacetyl-CoA; L-Pipecolate; 5-Aminopentanoate; N6-(L-1,3-Dicarboxypropyl)-L-lysine; (S)-2,3,4,5-Tetrahydropyridine-2-carboxylate; Carnitine; Glutarate; Glutaryl-CoA; D-Lysine; Crotonoyl-CoA; L-2-Aminoadipate; 5-Aminopentanamide; (R)-2-Hydroxyglutarate; (3S)-3,6-Diaminohexanoate; (S)-3-Hydroxybutanoyl-CoA; 4-Trimethylammoniobutanal; 4-Trimethylammoniobutanoate; (3S,5S)-3,5-Diaminohexanoate; Procollagen 5-hydroxy-L-lysine; (3S)-3-Hydroxy-N6,N6,N6-trimethyl-L-lysine; Cadaverine; Protein lysine; N6-Acetyl-L-lysine; 5-Acetamidopentanoate; (S)-2-Hydroxyglutarate; 6-Amino-2-oxohexanoate; 5-Oxopentanoate; 5-Phosphooxy-L-lysine; (S)-5-Amino-3-oxohexanoic acid; N6,N6,N6-Trimethyl-L-lysine; D-Lysopine; L-2-Aminoadipate 6-semialdehyde; Delta1-Piperideine-2-carboxylate; 5-(D-Galactosyloxy)-L-lysine-procollagen; (2R,5S)-2,5-Diaminohexanoate; L-3-Aminobutyryl-CoA; Protein N6-methyl-L-lysine; Protein N6,N6-dimethyl-L-lysine; Protein N6,N6,N6-trimethyl-L-lysine; 6-Acetamido-2-oxohexanoate; 2-Amino-5-oxohexanoate; [Dihydrolipoyllysine-residue succinyltransferase] S-glutaryldihydrolipoyllysine; 5-Aminopentanal; Enzyme N6-(lipoyl)lysine; Enzyme N6-(dihydrolipoyl)lysine; L-Hydroxylysine; 4-Carboxy-1-hydroxybutyryl-ThPP

This pathway is Lysine degradation - Actinoplanes ianthinogenes.
KEGG pathway aih00310
Class: Metabolism > Amino acid metabolism

Related pathways:
- Citrate cycle (TCA cycle); Lysine biosynthesis; Penicillin and cephalosporin biosynthesis; Biotin metabolism
